Organism: Thermococcus eurythermalis. Proteins placed by automatic annotation (unreviewed entries).

Sub-pathway: L-seryl-tRNA(Sec) from L-serine and tRNA(Sec)
Step 1 of 1: serine--tRNA ligase (EC 6.1.1.11). Genes: serS (TEU_09950, A0A097QVW7)
  tRNA(Ser) + L-serine + ATP = L-seryl-tRNA(Ser) + AMP + diphosphate + H(+) [RHEA:12292]
  tRNA(Sec) + L-serine + ATP = L-seryl-tRNA(Sec) + AMP + diphosphate + H(+) [RHEA:42580]

Pathway: selenocysteinyl-tRNA(Sec) biosynthesis (aminoacyl-trna biosynthesis) in Thermococcus eurythermalis.
